A KEGG organism pathway
Organism: Dactylosporangium roseum (Prokaryotes > Bacteria > Actinomycetota > Dactylosporangium)
The steps and any description are KEGG's general ones. This genome's genes are matched to them by orthology.
Only part of this genome's gene assignments is listed here.

Reaction sequence 1 (genes listed for only part of it):
1) L-Glutamate => 4-Aminobutanoate. Reaction R00261.
2) 4-Aminobutanoate <=> Succinate semialdehyde. 4-Aminobutanoate + 2-Oxoglutarate <=> Succinate semialdehyde + L-Glutamate (R01648, EC 2.6.1.19). Catalysed by 4-aminobutyrate aminotransferase / (S)-3-amino-2-methylpropionate transaminase / 5-aminovalerate transaminase: gabT (Drose_16665), gabT (Drose_16810).
3) Succinate semialdehyde => Succinate. Succinate semialdehyde + NAD+ + H2O <=> Succinate + NADH + H+ (R00713, EC 1.2.1.16). Catalysed by succinate-semialdehyde dehydrogenase / glutarate-semialdehyde dehydrogenase: Drose_13925. Alternatively: Succinate semialdehyde + NADP+ + H2O <=> Succinate + NADPH + H+ (R00714, EC 1.2.1.16, 1.2.1.79). Catalysed by succinate-semialdehyde dehydrogenase / glutarate-semialdehyde dehydrogenase: Drose_13925.

Reaction sequence 2 (genes listed for only part of it):
1) Acetyl-CoA <=> Acetoacetyl-CoA. 2 Acetyl-CoA <=> CoA + Acetoacetyl-CoA (R00238, EC 2.3.1.9). Catalysed by acetyl-CoA C-acetyltransferase: Drose_07395, Drose_12935, Drose_20090, Drose_20590, Drose_20600, Drose_24705, Drose_26265, Drose_33420, Drose_36845.
2) Acetoacetyl-CoA + Acetyl-CoA => (S)-3-Hydroxy-3-methylglutaryl-CoA. Reaction R01978.
3) (S)-3-Hydroxy-3-methylglutaryl-CoA => Acetoacetate + Acetyl-CoA. (S)-3-Hydroxy-3-methylglutaryl-CoA <=> Acetyl-CoA + Acetoacetate (R01360, EC 4.1.3.4). Catalysed by hydroxymethylglutaryl-CoA lyase: Drose_00155.
4) Acetoacetate <=> (R)-3-Hydroxybutanoate. (R)-3-Hydroxybutanoate + NAD+ <=> Acetoacetate + NADH + H+ (R01361, EC 1.1.1.30). Catalysed by 3-hydroxybutyrate dehydrogenase: Drose_27865.
5) From the product of step 3: Acetoacetate => Acetone. Reaction R01366.

Further reactions:
- Acetoacetate => Acetoacetyl-CoA. ATP + Acetoacetate + CoA <=> AMP + Diphosphate + Acetoacetyl-CoA (R01357, EC 6.2.1.16). Catalysed by acetoacetyl-CoA synthetase: Drose_33195.
- Succinate <=> Fumarate. Quinone + Succinate <=> Hydroquinone + Fumarate (R02164, EC 1.3.5.1). Catalysed by succinate dehydrogenase iron-sulfur subunit: Drose_11890.
- Pyruvate => Acetyl-CoA. Acetyl-CoA + Formate <=> CoA + Pyruvate (R00212, EC 2.3.1.54). Catalysed by formate C-acetyltransferase: pflB (Drose_21790).
- Pyruvate => (S)-2-Acetolactate. (S)-2-Acetolactate + CO2 <=> 2 Pyruvate (R00226, EC 2.2.1.6). Catalysed by acetolactate synthase I/III small subunit: ilvN (Drose_07670).
- Pyruvate => Acetyl-CoA. 2 Reduced ferredoxin + Acetyl-CoA + CO2 + 2 H+ <=> 2 Oxidized ferredoxin + Pyruvate + CoA (R01196, EC 1.2.7.11). Catalysed by 2-oxoglutarate/2-oxoacid ferredoxin oxidoreductase subunit alpha: Drose_03375, Drose_15465, Drose_20520; 2-oxoglutarate/2-oxoacid ferredoxin oxidoreductase subunit beta: Drose_03380, Drose_15460, Drose_20515.
- Butanal => Butanoyl-CoA. Butanal + CoA + NAD+ <=> Butanoyl-CoA + NADH + H+ (R01172, EC 1.2.1.10). Catalysed by acetaldehyde dehydrogenase: Drose_16825.
- Crotonoyl-CoA => Butanoyl-CoA. Butanoyl-CoA + NAD+ <=> Crotonoyl-CoA + NADH + H+ (R01171, EC 1.3.1.44). Catalysed by enoyl-[acyl-carrier protein] reductase / trans-2-enoyl-CoA reductase (NAD+): fabV (Drose_19325).
- Crotonoyl-CoA <=> (S)-3-Hydroxybutanoyl-CoA. (S)-3-Hydroxybutanoyl-CoA <=> Crotonoyl-CoA + H2O (R03026, EC 4.2.1.17). Catalysed by enoyl-CoA hydratase: Drose_07500; 3-hydroxyacyl-CoA dehydrogenase / enoyl-CoA hydratase / 3-hydroxybutyryl-CoA epimerase: Drose_20095.
- (S)-3-Hydroxybutanoyl-CoA <=> Acetoacetyl-CoA. (S)-3-Hydroxybutanoyl-CoA + NAD+ <=> Acetoacetyl-CoA + NADH + H+ (R01975, EC 1.1.1.35). Catalysed by 3-hydroxyacyl-CoA dehydrogenase / enoyl-CoA hydratase / 3-hydroxybutyryl-CoA epimerase: Drose_20095.
- (S)-3-Hydroxybutanoyl-CoA <=> Acetoacetyl-CoA. (S)-3-Hydroxybutanoyl-CoA + NADP+ <=> Acetoacetyl-CoA + NADPH + H+ (R01976, EC 1.1.1.157). Catalysed by 3-hydroxybutyryl-CoA dehydrogenase: Drose_24410.
- (S)-3-Hydroxybutanoyl-CoA <=> (R)-3-Hydroxybutanoyl-CoA (R03276, EC 5.1.2.3). Catalysed by 3-hydroxyacyl-CoA dehydrogenase / enoyl-CoA hydratase / 3-hydroxybutyryl-CoA epimerase: Drose_20095.
- (R)-3-Hydroxybutanoyl-CoA <=> Acetoacetyl-CoA. (R)-3-Hydroxybutanoyl-CoA + NADP+ <=> Acetoacetyl-CoA + NADPH + H+ (R01977, EC 1.1.1.36). Catalysed by acetoacetyl-CoA reductase: Drose_15885.
- Crotonoyl-CoA => Butanoyl-CoA. Butanoyl-CoA + NADP+ <=> Crotonoyl-CoA + NADPH + H+ (R09738, EC 1.3.1.86). Catalysed by crotonyl-CoA reductase: ccrA (Drose_07385).

This pathway is Butanoate metabolism - Dactylosporangium roseum.
KEGG pathway dros00650
Class: Metabolism > Carbohydrate metabolism
